# Pyrimidine metabolism - Thermosulfurimonas marina
KEGG pathway tmai00240
Organism: Thermosulfurimonas marina (Prokaryotes > Bacteria > Thermodesulfobacteriota > Thermosulfurimonas)
Projected from a reference pathway through KEGG orthologs, so not all of it need apply to this organism.
Class: Metabolism > Nucleotide metabolism

[Pyrimidine ribonucleotide biosynthesis, UMP => UDP/UTP,CDP/CTP (module M00052, complete in this genome)]
(1) UMP <=> UDP. ATP + UMP <=> ADP + UDP (R00158, EC 2.7.4.22). Catalysed by uridylate kinase: FVE67_00435.
(2) UDP <=> UTP. ATP + UDP <=> ADP + UTP (R00156, EC 2.7.4.6). Catalysed by nucleoside-diphosphate kinase: FVE67_00890.
(3) UTP => CTP. ATP + UTP + Ammonia <=> ADP + Orthophosphate + CTP (R00571, EC 6.3.4.2). Catalysed by CTP synthase: FVE67_05015. Alternatively: ATP + UTP + L-Glutamine + H2O <=> ADP + Orthophosphate + CTP + L-Glutamate (R00573, EC 6.3.4.2). Catalysed by CTP synthase: FVE67_05015.
(4) CTP <=> CDP. ATP + CDP <=> ADP + CTP (R00570, EC 2.7.4.6). Catalysed by nucleoside-diphosphate kinase: FVE67_00890.

[De novo pyrimidine biosynthesis, glutamine (+ PRPP) => UMP (module M00051, partly present)]
(1) L-Glutamine => Carbamoyl phosphate. 2 ATP + L-Glutamine + HCO3- + H2O <=> 2 ADP + Orthophosphate + L-Glutamate + Carbamoyl phosphate (R00575, EC 6.3.5.5). Catalysed by carbamoyl-phosphate synthase large subunit: FVE67_07980, carB (FVE67_08265); carbamoyl-phosphate synthase small subunit: carA (FVE67_05855).
(2) Carbamoyl phosphate => N-Carbamoyl-L-aspartate. Carbamoyl phosphate + L-Aspartate <=> Orthophosphate + N-Carbamoyl-L-aspartate (R01397, EC 2.1.3.2). Catalysed by aspartate carbamoyltransferase catalytic subunit: FVE67_05635.
(3) N-Carbamoyl-L-aspartate <=> (S)-Dihydroorotate. (S)-Dihydroorotate + H2O <=> N-Carbamoyl-L-aspartate (R01993, EC 3.5.2.3). Catalysed by dihydroorotase: FVE67_05630.
(4) (S)-Dihydroorotate <=> Orotate. (S)-Dihydroorotate + NAD+ <=> Orotate + H+ + NADH (R01869, EC 1.3.1.14). Catalysed by dihydroorotate dehydrogenase electron transfer subunit: FVE67_04055; dihydroorotate dehydrogenase (NAD+) catalytic subunit: FVE67_04060.
(5) Orotate + 5-Phospho-alpha-D-ribose 1-diphosphate <=> Orotidine 5'-phosphate. Orotidine 5'-phosphate + Diphosphate <=> Orotate + 5-Phospho-alpha-D-ribose 1-diphosphate (R01870, EC 2.4.2.10). Catalysed by orotate phosphoribosyltransferase: pyrE (FVE67_08640).
(6) Orotidine 5'-phosphate => UMP. Orotidine 5'-phosphate <=> UMP + CO2 (R00965, EC 4.1.1.23). Catalysed by orotidine-5'-phosphate decarboxylase: pyrF (FVE67_01465).

[Pyrimidine deoxyribonucleotide biosynthesis, UDP => dTTP (module M00938, partly present)]
(1) UDP => dUDP. dUDP + Thioredoxin disulfide + H2O <=> Thioredoxin + UDP (R02018, EC 1.17.4.1). Catalysed by ribonucleoside-diphosphate reductase alpha chain: FVE67_01985.
(2) dUDP <=> dUTP. ATP + dUDP <=> ADP + dUTP (R02331, EC 2.7.4.6). Catalysed by nucleoside-diphosphate kinase: FVE67_00890.
(3) dUTP => dUMP. dUTP + H2O <=> dUMP + Diphosphate (R02100, EC 3.6.1.23). Catalysed by dUTP diphosphatase: dut (FVE67_06655).
(4) dUMP => dTMP. 5,10-Methylenetetrahydrofolate + dUMP + NADPH + H+ <=> Tetrahydrofolate + dTMP + NADP+ (R06613, EC 2.1.1.148). Catalysed by thymidylate synthase (FAD): FVE67_06660.
(5) dTMP => dTDP. ATP + dTMP <=> ADP + dTDP (R02094, EC 2.7.4.9). Catalysed by dTMP kinase: tmk (FVE67_03920).
(6) dTDP <=> dTTP. ATP + dTDP <=> ADP + dTTP (R02093, EC 2.7.4.6). Catalysed by nucleoside-diphosphate kinase: FVE67_00890.

[Deoxyribonucleotide biosynthesis, ADP/GDP/CDP/UDP => dATP/dGTP/dCTP/dUTP (module M00053, partly present)]
(1) ADP => dADP. dADP + Thioredoxin disulfide + H2O <=> Thioredoxin + ADP (R02017, EC 1.17.4.1). Catalysed by ribonucleoside-diphosphate reductase alpha chain: FVE67_01985.
(2) dADP => dATP. ATP + dADP <=> ADP + dATP (R01137, EC 2.7.4.6). Catalysed by nucleoside-diphosphate kinase: FVE67_00890.
(3) New starting compound: GDP => dGDP. dGDP + Thioredoxin disulfide + H2O <=> GDP + Thioredoxin (R02019, EC 1.17.4.1). Catalysed by ribonucleoside-diphosphate reductase alpha chain: FVE67_01985.
(4) dGDP => dGTP. ATP + dGDP <=> ADP + dGTP (R01857, EC 2.7.4.6). Catalysed by nucleoside-diphosphate kinase: FVE67_00890.
(5) New starting compound: CDP => dCDP. dCDP + Thioredoxin disulfide + H2O <=> Thioredoxin + CDP (R02024, EC 1.17.4.1). Catalysed by ribonucleoside-diphosphate reductase alpha chain: FVE67_01985.
(6) dCDP <=> dCTP. ATP + dCDP <=> ADP + dCTP (R02326, EC 2.7.4.6). Catalysed by nucleoside-diphosphate kinase: FVE67_00890.
(7) New starting compound: UDP => dUDP. Reaction R02018 (FVE67_01985), as in step 1 of module M00938.
(8) dUDP <=> dUTP. Reaction R02331 (FVE67_00890), as in step 2 of module M00938.

[Further reactions]
Uracil => UMP. UMP + Diphosphate <=> Uracil + 5-Phospho-alpha-D-ribose 1-diphosphate (R00966, EC 2.4.2.9). Catalysed by pyrimidine operon attenuation protein / uracil phosphoribosyltransferase: pyrR (FVE67_03510).
UMP => Uridine. UMP + H2O <=> Uridine + Orthophosphate (R00963, EC 3.1.3.5). Catalysed by 5'/3'-nucleotidase: surE (FVE67_05840).
dUMP => dUDP. ATP + dUMP <=> ADP + dUDP (R02098, EC 2.7.4.9). Catalysed by dTMP kinase: tmk.
dUMP => Deoxyuridine. dUMP + H2O <=> Deoxyuridine + Orthophosphate (R02102, EC 3.1.3.5). Catalysed by 5'/3'-nucleotidase: surE.
dTMP => Thymidine. dTMP + H2O <=> Thymidine + Orthophosphate (R01569, EC 3.1.3.5). Catalysed by 5'/3'-nucleotidase: surE.
dTTP => dTMP. dTTP + H2O <=> dTMP + Diphosphate (R11323, EC 3.6.1.9, 3.6.1.-). Catalysed by nucleoside triphosphate diphosphatase: mazG (FVE67_02355); nucleoside triphosphate pyrophosphatase: FVE67_02335.
UTP => UMP. UTP + H2O <=> UMP + Diphosphate (R00662, EC 3.6.1.9, 3.6.1.-). Catalysed by nucleoside triphosphate diphosphatase: mazG; nucleoside triphosphate pyrophosphatase: FVE67_02335.
UTP => dUTP. UTP + Formate <=> dUTP + CO2 + H2O (R11635, EC 1.1.98.6). Catalysed by ribonucleoside-triphosphate reductase (formate): FVE67_02255.
CTP => CMP. CTP + H2O <=> CMP + Diphosphate (R00515, EC 3.6.1.9, 3.6.1.-). Catalysed by nucleoside triphosphate diphosphatase: mazG; nucleoside triphosphate pyrophosphatase: FVE67_02335.
CMP => Cytidine. CMP + H2O <=> Cytidine + Orthophosphate (R00511, EC 3.1.3.5). Catalysed by 5'/3'-nucleotidase: surE.
CMP <=> CDP. ATP + CMP <=> ADP + CDP (R00512, EC 2.7.4.25). Catalysed by CMP/dCMP kinase: FVE67_08845.
dCMP => Deoxycytidine. dCMP + H2O <=> Deoxycytidine + Orthophosphate (R01664, EC 3.1.3.5). Catalysed by 5'/3'-nucleotidase: surE.
dCMP <=> dCDP. ATP + dCMP <=> ADP + dCDP (R01665, EC 2.7.4.25). Catalysed by CMP/dCMP kinase: FVE67_08845.
2'-Deoxy-5-hydroxymethylcytidine-5'-diphosphate => 2'-Deoxy-5-hydroxymethylcytidine-5'-triphosphate. 2'-Deoxy-5-hydroxymethylcytidine-5'-diphosphate + ATP <=> 2'-Deoxy-5-hydroxymethylcytidine-5'-triphosphate + ADP (R00139, EC 2.7.4.6). Catalysed by nucleoside-diphosphate kinase: FVE67_00890.
CTP => dCTP. CTP + Formate <=> dCTP + CO2 + H2O (R11636, EC 1.1.98.6). Catalysed by ribonucleoside-triphosphate reductase (formate): FVE67_02255.
2',3'-Cyclic UMP => 3'-UMP. 2',3'-Cyclic UMP + H2O <=> 3'-UMP (R03538, EC 3.1.4.16). Catalysed by 2',3'-cyclic-nucleotide 2'-phosphodiesterase: FVE67_06630.
3'-UMP => Uridine. 3'-UMP + H2O <=> Uridine + Orthophosphate (R01877, EC 3.1.3.6). Catalysed by 5'/3'-nucleotidase: surE.
2',3'-Cyclic CMP => 3'-CMP. 2',3'-Cyclic CMP + H2O <=> 3'-CMP (R03929, EC 3.1.4.16). Catalysed by 2',3'-cyclic-nucleotide 2'-phosphodiesterase: FVE67_06630.
3'-CMP => Cytidine. 3'-CMP + H2O <=> Cytidine + Orthophosphate (R02370, EC 3.1.3.6). Catalysed by 5'/3'-nucleotidase: surE.

[Modules complete in this genome]
Pyrimidine ribonucleotide biosynthesis, UMP => UDP/UTP,CDP/CTP (M00052)
